Disease: restrictive dermopathy 1
Species: Mus musculus
Database: Rat Genome Database disease ontology annotations
Description: A restrictive dermopathy that has material basis in homozygous or compound heterozygous mutation in the ZMPSTE24 gene on chromosome 1p34.
Identifier: DOID:0070369
Synonyms: lethal restrictive dermopathy 1; RSDM1
Parent terms: is a autosomal recessive disease; is a restrictive dermopathy
Evidence codes: ISO sequence orthology

Genes annotated directly (2):
- Lmna (lamin A): ISO from ClinVar PMID:10080180
- Zmpste24 (zinc metallopeptidase, STE24): ISO from OMIM; ISO from ClinVar PMID:22718200
